Organism: Phocaeicola plebeius. Proteins placed by automatic annotation (unreviewed entries).

Member: preQ1 synthase (EC 1.7.1.13). Genes: queF (DXD04_08190, A0A1Q6GHD3)
  7-aminomethyl-7-carbaguanine + 2 NADP(+) = 7-cyano-7-carbaguanine + 2 NADPH + 3 H(+) [RHEA:13409]
Member: tRNA-guanosine(34) preQ1 transglycosylase (EC 2.4.2.29). Genes: tgt (DXD04_05675, A0A1Q6GG37)
  7-aminomethyl-7-carbaguanine + guanosine(34) in tRNA = 7-aminomethyl-7-carbaguanosine(34) in tRNA + guanine [RHEA:24104]
Member: S-adenosylmethionine:tRNA ribosyltransferase-isomerase (EC 2.4.99.17). Genes: queA (DXD04_00175, A0A1Q6GIJ2), queA (DXD04_06145, A0A3E4N4N9)
  7-aminomethyl-7-carbaguanosine(34) in tRNA + S-adenosyl-L-methionine = epoxyqueuosine(34) in tRNA + adenine + L-methionine + 2 H(+) [RHEA:32155]
Member: epoxyqueuosine reductase (EC 1.17.99.6). Genes: queH (DXD04_10345, A0A3E4MY72)
  epoxyqueuosine(34) in tRNA + AH2 = queuosine(34) in tRNA + A + H2O [RHEA:32159]

Pathway: tRNA-queuosine biosynthesis (trna modification) in Phocaeicola plebeius.
